Glycine, serine and threonine metabolism - Flavobacterium enshiense
KEGG pathway feh00260
Organism: Flavobacterium enshiense (Prokaryotes > Bacteria > Bacteroidota > Flavobacterium)
The steps and any description are KEGG's general ones. This genome's genes are matched to them by orthology.
Class: Metabolism > Amino acid metabolism

Serine is derived from 3-phospho-D-glycerate, an intermediate of glycolysis, and glycine is derived from serine. Threonine is an essential amino acid, which animals cannot synthesize. In bacteria and plants, threonine is derived from aspartate.

Threonine biosynthesis, aspartate => homoserine => threonine (module M00018, complete in this genome)
1) L-Aspartate => 4-Phospho-L-aspartate. ATP + L-Aspartate <=> ADP + 4-Phospho-L-aspartate (R00480, EC 2.7.2.4). Catalysed by aspartate kinase: LZF87_02110; bifunctional aspartokinase / homoserine dehydrogenase 1: thrA (LZF87_11985).
2) 4-Phospho-L-aspartate => L-Aspartate 4-semialdehyde. L-Aspartate 4-semialdehyde + Orthophosphate + NADP+ <=> 4-Phospho-L-aspartate + NADPH + H+ (R02291, EC 1.2.1.11). Catalysed by aspartate-semialdehyde dehydrogenase: LZF87_04295.
3) L-Aspartate 4-semialdehyde <=> L-Homoserine. L-Homoserine + NAD+ <=> L-Aspartate 4-semialdehyde + NADH + H+ (R01773, EC 1.1.1.3). Catalysed by bifunctional aspartokinase / homoserine dehydrogenase 1: thrA. Alternatively: L-Homoserine + NADP+ <=> L-Aspartate 4-semialdehyde + NADPH + H+ (R01775, EC 1.1.1.3). Catalysed by bifunctional aspartokinase / homoserine dehydrogenase 1: thrA.
4) L-Homoserine => O-Phospho-L-homoserine. ATP + L-Homoserine <=> ADP + O-Phospho-L-homoserine (R01771, EC 2.7.1.39). Catalysed by homoserine kinase: LZF87_11990.
5) O-Phospho-L-homoserine => L-Threonine. O-Phospho-L-homoserine + H2O <=> L-Threonine + Orthophosphate (R01466, EC 4.2.3.1). Catalysed by threonine synthase: thrC (LZF87_11995).

Glycine cleavage system (module M00621, complete in this genome)
1) Glycine + Lipoylprotein <=> [Protein]-S8-aminomethyldihydrolipoyllysine + CO2 (R03425, EC 1.4.4.2). Catalysed by glycine cleavage system P protein (glycine dehydrogenase): gcvP (LZF87_06010).
2) [Protein]-S8-aminomethyldihydrolipoyllysine + Tetrahydrofolate <=> Dihydrolipoylprotein + 5,10-Methylenetetrahydrofolate + Ammonia (R04125, EC 2.1.2.10). Catalysed by glycine cleavage system T protein (aminomethyltransferase): gcvT (LZF87_12000).
3) Dihydrolipoylprotein => Lipoylprotein. Dihydrolipoylprotein + NAD+ <=> Lipoylprotein + NADH + H+ (R03815, EC 1.8.1.4). Catalysed by dihydrolipoyl dehydrogenase: lpdA (LZF87_09430), lpdA (LZF87_11450).
4) From the substrate of step 2: Glycine + Tetrahydrofolate => Ammonia + 5,10-Methylenetetrahydrofolate. Glycine + Tetrahydrofolate + NAD+ <=> 5,10-Methylenetetrahydrofolate + Ammonia + CO2 + NADH + H+ (R01221, EC 1.4.1.27). Catalysed by glycine cleavage system P protein (glycine dehydrogenase): gcvP; dihydrolipoyl dehydrogenase: lpdA; glycine cleavage system T protein (aminomethyltransferase): gcvT; glycine cleavage system H protein: gcvH (LZF87_01570).

Serine biosynthesis, glycerate-3P => serine (module M00020, partly present)
1) 3-Phospho-D-glycerate <=> 3-Phosphonooxypyruvate. 3-Phospho-D-glycerate + NAD+ <=> 3-Phosphonooxypyruvate + NADH + H+ (R01513, EC 1.1.1.95). Catalysed by D-3-phosphoglycerate dehydrogenase / 2-oxoglutarate reductase: LZF87_02475, LZF87_08415.
2) 3-Phosphonooxypyruvate <=> O-Phospho-L-serine. O-Phospho-L-serine + 2-Oxoglutarate <=> 3-Phosphonooxypyruvate + L-Glutamate (R04173, EC 2.6.1.52). Catalysed by phosphoserine aminotransferase: serC (LZF87_08420).
3) O-Phospho-L-serine => L-Serine. Reaction R00582. No gene is listed for this step.

Further reactions
Glycine <=> L-Serine. 5,10-Methylenetetrahydrofolate + Glycine + H2O <=> Tetrahydrofolate + L-Serine (R00945, EC 2.1.2.1). Catalysed by glycine hydroxymethyltransferase: LZF87_12080.
L-Serine => Pyruvate. L-Serine <=> Pyruvate + Ammonia (R00220, EC 4.3.1.17). Catalysed by L-serine dehydratase: LZF87_09545.
L-Serine + L-Homocysteine => L-Cystathionine. L-Serine + L-Homocysteine <=> L-Cystathionine + H2O (R01290, EC 4.2.1.22). Catalysed by cystathionine beta-synthase: LZF87_00230, LZF87_12010.
L-Threonine <=> Glycine. L-Threonine <=> Glycine + Acetaldehyde (R00751, EC 4.1.2.48). Catalysed by threonine aldolase: LZF87_12065.
Glycine <=> L-2-Amino-3-oxobutanoic acid. Acetyl-CoA + Glycine <=> CoA + L-2-Amino-3-oxobutanoic acid (R00371, EC 2.3.1.29). Catalysed by glycine C-acetyltransferase: kbl (LZF87_04045), LZF87_08265.
Glycine <=> L-Allothreonine. L-Allothreonine <=> Glycine + Acetaldehyde (R06171, EC 4.1.2.48). Catalysed by threonine aldolase: LZF87_12065.
L-Serine => L-Cysteine. L-Serine + Hydrogen sulfide <=> L-Cysteine + H2O (R00891, EC 4.2.1.22). Catalysed by cystathionine beta-synthase: LZF87_00230, LZF87_12010.
L-Serine => Phosphatidylserine. CDP-diacylglycerol + L-Serine <=> CMP + Phosphatidylserine (R01800, EC 2.7.8.8). Catalysed by CDP-diacylglycerol---serine O-phosphatidyltransferase: LZF87_06695.
L-Serine => L-Tryptophan. L-Serine + Indoleglycerol phosphate <=> L-Tryptophan + D-Glyceraldehyde 3-phosphate + H2O (R02722, EC 4.2.1.20). Catalysed by tryptophan synthase alpha chain: trpA (LZF87_08610); tryptophan synthase beta chain: trpB (LZF87_08615).

Modules complete in this genome
Threonine biosynthesis, aspartate => homoserine => threonine (M00018)
Glycine cleavage system (M00621)
